Organism: Hordeum vulgare
Source: MapMan bin assignment (PLAZA 5.0)

Genes assigned to this bin (2):
- Horvu_MOREX_3H01G247900
- Horvu_MOREX_5H01G240600

MapMan bin: Amino acid metabolism > degradation > branched-chain amino acid > leucine > hydroxymethylglutaryl-CoA lyase
Identifier: 4.2.7.5.2
Parent bin: Amino acid metabolism > degradation > branched-chain amino acid > leucine
